# Atrazine degradation - Bradyrhizobium sediminis
KEGG pathway bsei00791
Organism: Bradyrhizobium sediminis (Prokaryotes > Bacteria > Alphaproteobacteria > Bradyrhizobium)
Genes are placed on KEGG's reference pathway by orthology. The organism may not use every step.
Only part of this genome's gene assignments is listed here.
Class: Metabolism > Xenobiotics biodegradation and metabolism

Reactions
- Urea => CO2. Urea + H2O <=> CO2 + 2 Ammonia (R00131, EC 3.5.1.5). Catalysed by urease subunit alpha: ureC (KMZ68_23420); urease subunit beta: KMZ68_23425.
- Urea-1-carboxylate => CO2. Urea-1-carboxylate + H2O <=> 2 CO2 + 2 Ammonia (R00005, EC 3.5.1.54). Catalysed by allophanate hydrolase: atzF (KMZ68_03340).
- Urea => HCO3-. Urea + 2 H2O <=> HCO3- + 2 Ammonia (R13420, EC 3.5.1.5). Catalysed by urease subunit alpha: ureC; urease subunit beta: KMZ68_23425.
